Betaine biosynthesis via choline pathway in Thalassovita mediterranea

Class: Amine and polyamine biosynthesis. Proteins placed by automatic annotation (unreviewed entries).

Sub-pathway: betaine aldehyde from choline (cytochrome c reductase route)
Step 1 of 1: choline dehydrogenase (EC 1.1.99.1). Genes: betA (TM5383_03106, A0A0P1GTA3)
  choline + A = betaine aldehyde + AH2 [RHEA:17433]

Not placed at a step:
Other members. Genes: kstR2_1 (TM5383_01098, A0A0P1GNI0), kstR2_4 (TM5383_03104, A0A0P1GT39)
